Pathway: Cysteine and methionine metabolism - Candidatus Xianfuyuplasma coldseepsis
KEGG pathway xcl00270
Organism: Candidatus Xianfuyuplasma coldseepsis (Prokaryotes > Bacteria > Mycoplasmatota > Xianfuyuplasma)
The steps and any description are KEGG's general ones. This genome's genes are matched to them by orthology.
Class: Metabolism > Amino acid metabolism

Cysteine and methionine are sulfur-containing amino acids. Cysteine is synthesized from serine through different pathways in different organism groups. In bacteria and plants, cysteine is converted from serine (via acetylserine) by transfer of hydrogen sulfide. In animals, methionine-derived homocysteine is used as sulfur source and its condensation product with serine (cystathionine) is converted to cysteine. Cysteine is metabolized to pyruvate in multiple routes. Methionine is an essential amino acid, which animals cannot synthesize. In bacteria and plants, methionine is synthesized from aspartate. S-Adenosylmethionine (SAM), synthesized from methionine and ATP, is a methyl group donor in many important transfer reactions including DNA methylation for regulation of gene expression. SAM may also be used to regenerate methionine in the methionine salvage pathway.

Cysteine biosynthesis, serine => cysteine (module M00021, complete in this genome):
1. L-Serine <=> O-Acetyl-L-serine. L-Serine + Acetyl-CoA <=> O-Acetyl-L-serine + CoA (R00586, EC 2.3.1.30). Catalysed by serine O-acetyltransferase: cysE (G4Z02_04260).
2. O-Acetyl-L-serine + Hydrogen sulfide => L-Cysteine. O-Acetyl-L-serine + Hydrogen sulfide <=> L-Cysteine + Acetate (R00897, EC 2.5.1.47). Catalysed by cysteine synthase: G4Z02_01065, cysK (G4Z02_04265).

Further reactions:
L-Methionine => S-Adenosyl-L-methionine. Orthophosphate + Diphosphate + S-Adenosyl-L-methionine <=> ATP + L-Methionine + H2O (R00177, EC 2.5.1.6). Catalysed by S-adenosylmethionine synthetase: G4Z02_00765.
5'-Methylthioadenosine => 5-Methylthio-D-ribose. 5'-Methylthioadenosine + H2O <=> Adenine + 5-Methylthio-D-ribose (R01401, EC 3.2.2.9). Catalysed by adenosylhomocysteine nucleosidase: G4Z02_07650.
4-Phospho-L-aspartate => L-Aspartate 4-semialdehyde. L-Aspartate 4-semialdehyde + Orthophosphate + NADP+ <=> 4-Phospho-L-aspartate + NADPH + H+ (R02291, EC 1.2.1.11). Catalysed by aspartate-semialdehyde dehydrogenase: G4Z02_02110.
S-Adenosyl-L-homocysteine => S-Ribosyl-L-homocysteine. S-Adenosyl-L-homocysteine + H2O <=> S-Ribosyl-L-homocysteine + Adenine (R00194, EC 3.2.2.9). Catalysed by adenosylhomocysteine nucleosidase: G4Z02_07650.
2-Oxobutanoate <=> (S)-2-Aminobutanoate. (S)-2-Aminobutanoate + 2-Oxoglutarate <=> 2-Oxobutanoate + L-Glutamate (R10991, EC 2.6.1.42). Catalysed by branched-chain amino acid aminotransferase: G4Z02_00055.
3-Sulfino-L-alanine => 3-Sulfinylpyruvate. 3-Sulfino-L-alanine + 2-Oxoglutarate <=> 3-Sulfinylpyruvate + L-Glutamate (R02619, EC 2.6.1.1). Catalysed by aspartate aminotransferase: G4Z02_00075.
Mercaptopyruvate => 3-Mercaptolactate. 3-Mercaptolactate + NAD+ <=> Mercaptopyruvate + NADH + H+ (R03104, EC 1.1.1.27). Catalysed by L-lactate dehydrogenase: G4Z02_09480.
L-Cysteine <=> Mercaptopyruvate. L-Cysteine + 2-Oxoglutarate <=> Mercaptopyruvate + Glutamate (R00896, EC 2.6.1.1). Catalysed by aspartate aminotransferase: G4Z02_00075.
L-Cysteate <=> 3-Sulfopyruvate. L-Cysteate + 2-Oxoglutarate <=> 3-Sulfopyruvate + L-Glutamate (R02433, EC 2.6.1.1). Catalysed by aspartate aminotransferase: G4Z02_00075.
3-Phosphonooxypyruvate <=> 3-Phospho-D-glycerate. 3-Phospho-D-glycerate + NAD+ <=> 3-Phosphonooxypyruvate + NADH + H+ (R01513, EC 1.1.1.95). Catalysed by D-3-phosphoglycerate dehydrogenase / 2-oxoglutarate reductase: G4Z02_00065.
O-Phospho-L-serine => L-Cysteine. O-Phospho-L-serine + Hydrogen sulfide <=> L-Cysteine + Orthophosphate (R07274, EC 2.5.1.47). Catalysed by cysteine synthase: G4Z02_01065, cysK.
L-Methionine S-oxide => L-Methionine. L-Methionine + Thioredoxin disulfide + H2O <=> L-Methionine S-oxide + Thioredoxin (R02025, EC 1.8.4.14). Catalysed by L-methionine (R)-S-oxide reductase: G4Z02_00970.

Modules complete in this genome:
Cysteine biosynthesis, serine => cysteine (M00021)
